Organism: Setaria italica
Source: MapMan bin assignment (PLAZA 5.0)

Tryptophan N-monooxygenase (2):
Seita.4G236000, Seita.4G236100

MapMan bin: Clade-specific metabolism > Brassicaceae > glucosinolate biosynthesis > benzenic and indolic core structure
Identifier: 30.1.1.6
Parent bin: Clade-specific metabolism > Brassicaceae > glucosinolate biosynthesis
Child terms with annotated genes: Clade-specific metabolism > Brassicaceae > glucosinolate biosynthesis > benzenic and indolic core structure > tryptophan N-monooxygenase (2)
